Cellular respiration > oxidative phosphorylation > cytochrome c > cytochrome c protein
Lotus japonicus, MapMan bin assignment (PLAZA 5.0)

Identifier: 2.4.4.1
Parent bin: Cellular respiration > oxidative phosphorylation > cytochrome c

Genes assigned to this bin (3):
- Lj6g0004907
- LjContig00222g0018716
- Lj1g0024316
